AMP biosynthesis via salvage pathway in Qipengyuania gaetbuli

Class: Purine metabolism. Proteins placed by automatic annotation (unreviewed entries).

Sub-pathway: AMP from ADP
Step 1 of 1: adenylate kinase (EC 2.7.4.3). Genes: adk (GRI42_05375, A0A844XXJ5)
  AMP + ATP = 2 ADP [RHEA:12973]

Sub-pathway: AMP from adenine
Step 1 of 1: adenine phosphoribosyltransferase (EC 2.4.2.7). Genes: apt (GRI42_11945, A0A844Y1A8)
  AMP + diphosphate = 5-phospho-alpha-D-ribose 1-diphosphate + adenine [RHEA:16609]
